One subsystem of EMBL GEMs Aquincola tertiaricarbonis MIMtkpLc11, a genome-scale metabolic model of Aquincola tertiaricarbonis MIMtkpLc11: 31 reactions and 26 genes.
The model file names no subsystems; reactions are grouped by the subsystem or pathway that their identifiers have in BiGG, VMH, KEGG or MetaCyc, so a group may be only a fragment of its pathway.

reaction | equation | compartment | EC | gene rule | PMID
Murein D,D-endopeptidase (murein5px4p) (periplasm) | H2O + Two disacharide linked murein units, pentapeptide crosslinked tetrapeptide (A2pm->D-ala) (middle of chain) -> Two linked disacharide pentapeptide and tetrapeptide murein units (uncrosslinked, middle of chain) | periplasm | - | WP_046112202.1 or WP_083440255.1 | -
Murein D,D-endopeptidase (murein4px4px4p) (periplasm) | H2O + Three disacharide linked murein units (tetrapeptide crosslinked tetrapeptide (A2pm->D-ala) & tetrapeptide corsslinked tetrapeptide (A2pm->D-ala)) (middle of chain) -> Three disacharide linked murein units (tetrapeptide crosslinked tetrapeptide (A2pm->D-ala), one uncrosslinked tetrapaptide) (middle of chain) | periplasm | - | WP_046112202.1 or WP_083440255.1 | -
Murein lytic transglycosylase (murein4px4p4p) (periplasm) | Three disacharide linked murein units (tetrapeptide crosslinked tetrapeptide (A2pm->D-ala), one uncrosslinked tetrapaptide) (middle of chain) -> N-Acetyl-D-glucosamine(anhydrous)N-Acetylmuramyl-tetrapeptide + Two disacharide linked murein units, tetrapeptide corsslinked tetrapeptide (A2pm->D-ala) (middle of chain) | periplasm | - | WP_046110814.1 or WP_046115672.1 or WP_046115922.1 or WP_083440287.1 or WP_083440568.1 or WP_083440753.1 or WP_083440764.1 | -
N-Acetyl-D-glucosamine(anhydrous)N-Acetylmuramyl-tetrapeptide amidase (periplasm) | N-Acetyl-D-glucosamine(anhydrous)N-Acetylmuramyl-tetrapeptide + H2O -> L-alanine-D-glutamate-meso-2,6-diaminoheptanedioate-D-alanine + N-Acetyl-D-glucosamine(anhydrous)N-Acetylmuramic acid | periplasm | - | WP_083440913.1 | -
Tetrapeptide (LalaDgluMdapDala) transport via ABC system (periplasm) | ATP [cytosol] + H2O [cytosol] + L-alanine-D-glutamate-meso-2,6-diaminoheptanedioate-D-alanine [periplasm] -> L-alanine-D-glutamate-meso-2,6-diaminoheptanedioate-D-alanine [cytosol] + ADP [cytosol] + H+ [cytosol] + Phosphate [cytosol] | several | - | - | -
Tetrapeptide L,D-carboxypeptidase | L-alanine-D-glutamate-meso-2,6-diaminoheptanedioate-D-alanine + H2O -> L-alanine-D-glutamate-meso-2,6-diaminoheptanedioate + D-Alanine | cytosol | - | WP_083440307.1 | -
UDP-N-acetylmuramate:L-alanyl-gamma-D-glutamyl-meso-diaminopimelate ligase | L-alanine-D-glutamate-meso-2,6-diaminoheptanedioate + ATP + UDP-N-acetylmuramate -> ADP + H+ + Phosphate + UDP-N-acetylmuramoyl-L-alanyl-D-gamma-glutamyl-meso-2,6-diaminopimelate | cytosol | - | WP_046115740.1 | -
UDP-N-acetylmuramate:L-alanyl-gamma-D-glutamyl-meso-diaminopimelate-D-alanine ligase | L-alanine-D-glutamate-meso-2,6-diaminoheptanedioate-D-alanine + ATP + UDP-N-acetylmuramate -> ADP + H+ + Phosphate + UDP-N-acetylmuramoyl-L-alanyl-D-gamma-glutamyl-meso-2,6-diaminopimelate-D-alanine | cytosol | - | WP_046115740.1 | -
UDP-N-acetylmuramoyl-L-alanyl-D-gamma-glutamyl-meso-2,6-diaminopimelate-D-alanine L,D-carboxypeptidase | H2O + UDP-N-acetylmuramoyl-L-alanyl-D-gamma-glutamyl-meso-2,6-diaminopimelate-D-alanine -> D-Alanine + UDP-N-acetylmuramoyl-L-alanyl-D-gamma-glutamyl-meso-2,6-diaminopimelate | cytosol | - | WP_083440307.1 | -
GlcNAc-anhMurNAc transport in via proton symport (periplasm) | N-Acetyl-D-glucosamine(anhydrous)N-Acetylmuramic acid [periplasm] + H+ [periplasm] -> N-Acetyl-D-glucosamine(anhydrous)N-Acetylmuramic acid [cytosol] + H+ [cytosol] | several | - | WP_083440510.1 | -
N-Acetyl-D-glucosamine(anhydrous)N-Acetylmuramyl beta -1,4-N-acetylglucosaminidase | N-Acetyl-D-glucosamine(anhydrous)N-Acetylmuramic acid + H2O -> N-Acetyl-D-glucosamine + 1,6-anhydrous-N-Acetylmuramate | cytosol | - | WP_046114658.1 | -
N-acetylglucosamine kinase | N-Acetyl-D-glucosamine + ATP -> N-Acetyl-D-glucosamine 6-phosphate + ADP + H+ | cytosol | 2.7.1.59 | - | -
1,6-anhydrous-N-Acetylmuramate kinase | 1,6-anhydrous-N-Acetylmuramate + ATP + H2O -> N-acetylmuramate 6-phosphate + ADP + H+ | cytosol | - | WP_046112774.1 | -
GlcNAc-anhMurNAc tetrapeptide transport in via proton symport (periplasm) | N-Acetyl-D-glucosamine(anhydrous)N-Acetylmuramyl-tetrapeptide [periplasm] + H+ [periplasm] -> N-Acetyl-D-glucosamine(anhydrous)N-Acetylmuramyl-tetrapeptide [cytosol] + H+ [cytosol] | several | - | WP_083440510.1 | -
N-Acetyl-D-glucosamine(anhydrous)N-Acetylmuramyl-tetrapeptide amidase | N-Acetyl-D-glucosamine(anhydrous)N-Acetylmuramyl-tetrapeptide + H2O -> L-alanine-D-glutamate-meso-2,6-diaminoheptanedioate-D-alanine + N-Acetyl-D-glucosamine(anhydrous)N-Acetylmuramic acid | cytosol | - | WP_046111165.1 | -
N-Acetyl-D-glucosamine(anhydrous)N-Acetylmuramyl-tetrapeptide L,D-carboxypeptidase | N-Acetyl-D-glucosamine(anhydrous)N-Acetylmuramyl-tetrapeptide + H2O -> D-Alanine + N-Acetyl-D-glucosamine(anhydrous)N-Acetylmuramyl-tripeptide | cytosol | - | WP_083440307.1 | -
N-Acetyl-D-glucosamine(anhydrous)N-Acetylmuramyl-tripeptide amidase | N-Acetyl-D-glucosamine(anhydrous)N-Acetylmuramyl-tripeptide + H2O -> L-alanine-D-glutamate-meso-2,6-diaminoheptanedioate + N-Acetyl-D-glucosamine(anhydrous)N-Acetylmuramic acid | cytosol | - | WP_046111165.1 | -
N-Acetyl-D-glucosamine(anhydrous)N-Acetylmuramyl-tripeptide beta -1,4-N-acetylglucosaminidase | N-Acetyl-D-glucosamine(anhydrous)N-Acetylmuramyl-tripeptide + H2O -> N-Acetyl-D-glucosamine + 1,6-anhydrous-N-Acetylmuramyl-tripeptide | cytosol | - | WP_046114658.1 | -
Anhydrous-N-Acetylmuramyl-tripeptide amidase | 1,6-anhydrous-N-Acetylmuramyl-tripeptide + H2O -> L-alanine-D-glutamate-meso-2,6-diaminoheptanedioate + 1,6-anhydrous-N-Acetylmuramate | cytosol | - | WP_046111165.1 | -
N-Acetyl-D-glucosamine(anhydrous)N-Acetylmuramyl-tetrapeptide beta -1,4-N-acetylglucosaminidase | N-Acetyl-D-glucosamine(anhydrous)N-Acetylmuramyl-tetrapeptide + H2O -> N-Acetyl-D-glucosamine + 1,6-anhydrous-N-Acetylmuramyl-tetrapeptide | cytosol | - | WP_046114658.1 | -
Anhydrous-N-Acetylmuramyl-tetrapeptide amidase | 1,6-anhydrous-N-Acetylmuramyl-tetrapeptide + H2O -> L-alanine-D-glutamate-meso-2,6-diaminoheptanedioate-D-alanine + 1,6-anhydrous-N-Acetylmuramate | cytosol | - | WP_046111165.1 | -
Anhydrous-N-Acetylmuramyl-tetrapeptide L,D-carboxypeptidase | 1,6-anhydrous-N-Acetylmuramyl-tetrapeptide + H2O -> D-Alanine + 1,6-anhydrous-N-Acetylmuramyl-tripeptide | cytosol | - | WP_083440307.1 | -
Murein D,D-endopeptidase (murein4px4p) (periplasm) | H2O + Two disacharide linked murein units, tetrapeptide corsslinked tetrapeptide (A2pm->D-ala) (middle of chain) -> Two linked disacharide tetrapeptide murein units (uncrosslinked, middle of chain) | periplasm | - | WP_046112202.1 or WP_083440255.1 | -
Murein lytic transglycosylase (murein4p4p) (periplasm) | Two linked disacharide tetrapeptide murein units (uncrosslinked, middle of chain) -> 2 N-Acetyl-D-glucosamine(anhydrous)N-Acetylmuramyl-tetrapeptide | periplasm | - | WP_046110814.1 or WP_046115672.1 or WP_046115922.1 or WP_083440287.1 or WP_083440568.1 or WP_083440753.1 or WP_083440764.1 | -
Murein L,D-endopeptidase (murein3px3p) (periplasm) | H2O + Two disacharide linked murein units, tripeptide crosslinked tripeptide (A2pm->A2pm) (middle of chain) -> Two linked disacharide tripeptide murein units (uncrosslinked, middle of chain) | periplasm | - | WP_046113268.1 or WP_052736265.1 or WP_052736478.1 or WP_083440544.1 or WP_083440575.1 | -
Murein lytic transglycosylase (murein3p3p) (periplasm) | Two linked disacharide tripeptide murein units (uncrosslinked, middle of chain) -> 2 N-Acetyl-D-glucosamine(anhydrous)N-Acetylmuramyl-tripeptide | periplasm | - | WP_046110814.1 or WP_046115672.1 or WP_046115922.1 or WP_083440287.1 or WP_083440568.1 or WP_083440753.1 or WP_083440764.1 | -
N-Acetyl-D-glucosamine(anhydrous)N-Acetylmuramyl-tripeptide amidase (periplasm) | N-Acetyl-D-glucosamine(anhydrous)N-Acetylmuramyl-tripeptide + H2O -> L-alanine-D-glutamate-meso-2,6-diaminoheptanedioate + N-Acetyl-D-glucosamine(anhydrous)N-Acetylmuramic acid | periplasm | - | WP_083440913.1 | -
Tripeptide (LalaDgluMdap) transport via ABC system (periplasm) | ATP [cytosol] + H2O [cytosol] + L-alanine-D-glutamate-meso-2,6-diaminoheptanedioate [periplasm] -> L-alanine-D-glutamate-meso-2,6-diaminoheptanedioate [cytosol] + ADP [cytosol] + H+ [cytosol] + Phosphate [cytosol] | several | - | WP_046111262.1 and WP_046111984.1 and WP_046113083.1 and WP_046114105.1 and WP_046114346.1 | -
GlcNAc-anhMurNAc tripeptide transport in via proton symport (periplasm) | N-Acetyl-D-glucosamine(anhydrous)N-Acetylmuramyl-tripeptide [periplasm] + H+ [periplasm] -> N-Acetyl-D-glucosamine(anhydrous)N-Acetylmuramyl-tripeptide [cytosol] + H+ [cytosol] | several | - | WP_083440510.1 | -
Murein L,D-endopeptidase (murein5px3p) (periplasm) | H2O + Two disacharide linked murein units, pentapeptide corsslinked tripeptide (A2pm->A2pm) (middle of chain) -> Two linked disacharide pentapeptide and tripeptide murein units (uncrosslinked, middle of chain) | periplasm | - | WP_046113268.1 or WP_052736265.1 or WP_052736478.1 or WP_083440544.1 or WP_083440575.1 | -
Murein lytic transglycosylase (murein4p3p) (periplasm) | Two linked disacharide tetrapeptide and tripeptide murein units (uncrosslinked, middle of chain) -> N-Acetyl-D-glucosamine(anhydrous)N-Acetylmuramyl-tripeptide + N-Acetyl-D-glucosamine(anhydrous)N-Acetylmuramyl-tetrapeptide | periplasm | - | WP_046110814.1 or WP_046115672.1 or WP_046115922.1 or WP_083440287.1 or WP_083440568.1 or WP_083440753.1 or WP_083440764.1 | -

Genes: WP_046111262.1, WP_046111984.1, WP_046113083.1, WP_046114105.1, WP_046114346.1, WP_083440307.1, WP_046111165.1, WP_083440913.1, WP_046114658.1, WP_083440510.1, WP_046112774.1, WP_046112202.1, WP_083440255.1, WP_046113268.1, WP_052736265.1, WP_052736478.1, WP_083440544.1, WP_083440575.1, WP_046110814.1, WP_046115672.1, WP_046115922.1, WP_083440287.1, WP_083440568.1, WP_083440753.1, WP_083440764.1, WP_046115740.1

Subsystem: Murein Recycling